L-methionine biosynthesis via de novo pathway in Kosakonia oryzendophytica

Class: Amino-acid biosynthesis. Proteins placed by automatic annotation (unreviewed entries).

Sub-pathway: L-homoserine from L-aspartate
Step 1 of 3: aspartate kinase (EC 2.7.2.4). Genes: GA0061071_10221 (A0A1C3ZMC5), GA0061071_105303 (A0A1C4BSQ4)
  L-aspartate + ATP = 4-phospho-L-aspartate + ADP [RHEA:23776]
Step 1 of 3: aspartate kinase (EC 2.7.2.4); homoserine dehydrogenase (EC 1.1.1.3). Genes: GA0061071_102420 (A0A1C4A4D0), GA0061071_11318 (A0A1C4DLL2)
  L-aspartate + ATP = 4-phospho-L-aspartate + ADP [RHEA:23776]
  L-homoserine + NAD(+) = L-aspartate 4-semialdehyde + NADH + H(+) [RHEA:15757]
  L-homoserine + NADP(+) = L-aspartate 4-semialdehyde + NADPH + H(+) [RHEA:15761]
Step 2 of 3: aspartate-semialdehyde dehydrogenase (EC 1.2.1.11). Genes: asd (GA0061071_106268, A0A1C4C4Z9)
  L-aspartate 4-semialdehyde + phosphate + NADP(+) = 4-phospho-L-aspartate + NADPH + H(+) [RHEA:24284]

Sub-pathway: L-methionine from L-homocysteine (MetE route)
Step 1 of 1: 5-methyltetrahydropteroyltriglutamate--homocysteine S-methyltransferase (EC 2.1.1.14). Genes: metE (GA0061071_11724, A0A1C4E3A5)
  5-methyltetrahydropteroyltri-L-glutamate + L-homocysteine = tetrahydropteroyltri-L-glutamate + L-methionine [RHEA:21196]

Sub-pathway: L-methionine from L-homocysteine (MetH route)
Step 1 of 1: methionine synthase (EC 2.1.1.13). Genes: GA0061071_1029 (A0A1C3ZMH2)
  (6S)-5-methyl-5,6,7,8-tetrahydrofolate + L-homocysteine = (6S)-5,6,7,8-tetrahydrofolate + L-methionine [RHEA:11172]

Sub-pathway: O-succinyl-L-homoserine from L-homoserine
Step 1 of 1: homoserine O-succinyltransferase (EC 2.3.1.46). Genes: metAS (GA0061071_1023, A0A1C3ZLZ1)
  L-homoserine + succinyl-CoA = O-succinyl-L-homoserine + CoA [RHEA:22008]
